AGORA2 Lactobacillus gasseri JV V03: Nucleotide salvage pathway
Organism: Lactobacillus gasseri JV V03
4 reactions and 9 genes.
Reactions are grouped by the subsystem they have in other AGORA2 strains.

- Adenine + 5-Phospho-alpha-D-ribose 1-diphosphate => AMP + Diphosphate in the cytoplasm. Adenine Phosphoribosyltransferase (EC 2.4.2.7, 2.4.2.8), encoded by LpgJCM5343_RS03950 or HMPREF0514_RS03965.
- Guanine + 5-Phospho-alpha-D-ribose 1-diphosphate => GMP + Diphosphate in the cytoplasm. Guanine Phosphoribosyltransferase (EC 2.4.2.22, 2.4.2.7, 2.4.2.8), encoded by HMPREF0514_RS04895 or HMPREF0514_RS05535.
- Hypoxanthine + 5-Phospho-alpha-D-ribose 1-diphosphate => IMP + Diphosphate in the cytoplasm. Hypoxanthine Phosphoribosyltransferase (Hypoxanthine) (EC 2.4.2.8), encoded by HMPREF0514_RS05535 or HMPREF0514_RS04895.
- 5-Phospho-alpha-D-ribose 1-diphosphate + uracil => Diphosphate + UMP in the cytoplasm. uracil phosphoribosyltransferase (EC 2.4.2.9), encoded by (HMPREF0514_RS03620 or HMPREF0514_RS03595) and (HMPREF0514_RS03620 or HMPREF0514_RS03595 or WP_035422994.1 or HMPREF0514_RS01735 or WP_003647066.1).

Genes: LpgJCM5343_RS03950, HMPREF0514_RS03965, HMPREF0514_RS04895, HMPREF0514_RS05535, HMPREF0514_RS03620, HMPREF0514_RS03595, WP_035422994.1, HMPREF0514_RS01735, WP_003647066.1